XMP biosynthesis via de novo pathway in Klebsiella michiganensis KCTC 1686

Class: Purine metabolism. Proteins placed by automatic annotation (unreviewed entries).

Sub-pathway: XMP from IMP
Step 1 of 1: IMP dehydrogenase (EC 1.1.1.205). Genes: guaB (KOX_27220, A0A0H3HKH4)
  IMP + NAD(+) + H2O = XMP + NADH + H(+) [RHEA:11708]
